One subsystem of EMBL GEMs Flavobacterium enshiense DK69, a genome-scale metabolic model of Flavobacterium enshiense DK69: 13 reactions and 15 genes.
The model file names no subsystems; reactions are grouped by the subsystem or pathway that their identifiers have in BiGG, VMH, KEGG or MetaCyc, so a group may be only a fragment of its pathway.

reaction | equation | compartment | EC | gene rule | PMID
Oxoglutarate dehydrogenase (dihydrolipoamide S-succinyltransferase) | Coenzyme A + S Succinyldihydrolipoamide => Succinyl-CoA + Dihydrolipoamide | cytosol | 2.3.1.61 | WP_023572910.1 or WP_023574280.1 | -
Succinyl-CoA synthetase (ADP-forming) | ATP + Coenzyme A + Succinate <=> ADP + Phosphate + Succinyl-CoA | cytosol | 6.2.1.5 | WP_023573936.1 and WP_035629829.1 | -
Fumarase | Fumarate + H2O <=> L-Malate | cytosol | 4.2.1.2 | WP_023572380.1 or WP_023572727.1 | -
Malate dehydrogenase | L-Malate + Nicotinamide adenine dinucleotide <=> H+ + Nicotinamide adenine dinucleotide - reduced + Oxaloacetate | cytosol | 1.1.1.37 | WP_023574402.1 | -
Citrate synthase | Acetyl-CoA + H2O + Oxaloacetate => Citrate + Coenzyme A + H+ | cytosol | 2.3.3.3 | WP_023574084.1 | -
Aconitase | Citrate <=> Isocitrate | cytosol | 4.2.1.3 | WP_023573645.1 or WP_035630120.1 | -
Aconitase (half-reaction B, Isocitrate hydro-lyase) | Cis-Aconitate + H2O <=> Isocitrate | cytosol | 4.2.1.3 | WP_035630120.1 | -
Isocitrate dehydrogenase (NADP) | Isocitrate + Nicotinamide adenine dinucleotide phosphate <=> 2-Oxoglutarate + CO2 + Nicotinamide adenine dinucleotide phosphate - reduced | cytosol | 1.1.1.42 | WP_023573914.1 | -
2-Oxogluterate dehydrogenase | 2-Oxoglutarate + Coenzyme A + Nicotinamide adenine dinucleotide => CO2 + Nicotinamide adenine dinucleotide - reduced + Succinyl-CoA | cytosol | 2.3.1.61 | WP_023572331.1 and WP_023572909.1 and WP_023572910.1 | -
2 oxoglutarate decarboxylase | 2-Oxoglutarate + H+ => CO2 + Succinic semialdehyde | cytosol | 4.1.1.71 | WP_023573821.1 | -
Aconitase (half-reaction A, Citrate hydro-lyase) | Citrate <=> Cis-Aconitate + H2O | cytosol | 4.2.1.3 | WP_035630120.1 | -
Malate dehydrogenase (ubiquinone 8 as acceptor) | L-Malate + Ubiquinone-8 => Oxaloacetate + Ubiquinol-8 | cytosol | - | WP_023574353.1 | -
Malate dehydrogenase (menaquinone 8 as acceptor) | L-Malate + Menaquinone 8 => Menaquinol 8 + Oxaloacetate | cytosol | - | WP_023574353.1 | -

Genes: WP_023573645.1, WP_035630120.1, WP_023572910.1, WP_023574280.1, WP_023572331.1, WP_023572909.1, WP_023574084.1, WP_023572380.1, WP_023572727.1, WP_023573914.1, WP_023574402.1, WP_023574353.1, WP_023573821.1, WP_023573936.1, WP_035629829.1

Subsystem: Citric Acid Cycle